Pathway: TGF-beta signaling pathway - Aotus nancymaae (Ma's night monkey)
KEGG pathway anan04350
Organism: Aotus nancymaae (Ma's night monkey) (Eukaryotes > Animals > Mammals > Primates)
Projected from a reference pathway through KEGG orthologs, so not all of it need apply to this organism.
Class: Environmental Information Processing > Signal transduction

## Interactions and regulation (reference wiring, genes placed by orthology)
Key: -> activation, -| inhibition, => induced expression, =| repressed expression, --- binding, -+- dissociation, ..> indirect effect, -/- lost interaction, ... state change.
BMP2/BMP4/BMP6 -> BMPR1A/BMPR1B/ACVR1
BMPR1A/BMPR1B/ACVR1 -> SMAD1/SMAD5/SMAD9 (phosphorylation)
BMPR1A/BMPR1B/ACVR1 --- BMPR2/ACVR2A; the complex of HJV + NEO1
INHBB -> BMPR1A/BMPR1B/ACVR1
the complex of SMAD4 + SMAD1/SMAD5/SMAD9 => HAMP
the complex of Fe3+ + TF -> TFRC
TFRC -> the complex of TFR2 + HFE
the complex of TFR2 + HFE --- HJV
Fe3+ --- TF
NEO1 --- HJV
RGMA/RGMB --- BMPR1A/BMPR1B/ACVR1
SMAD1/SMAD5/SMAD9 -> SMAD4
HFE --- TFR2
GREM2/GREM1 -| BMP2 group (BMP2, BMP4, BMP5, BMP6, BMP7, BMP8B, GDF5, GDF6, GDF7, AMH, 105708014 [BMP8])
BMP2 group -> BMPR2/AMHR2
NBL1 -| BMP2 group
CHRD -| BMP2 group
BMP2/BMP4 -> BMPR1A/BMPR1B/ACVR1
NOG -| BMP2 group
BAMBI -| BMPR1A/BMPR1B/ACVR1
the complex of SMAD4 + SMAD1/SMAD5/SMAD9 => ID1 group (ID1, ID2, ID3, ID4, 105733952 [ID1])
MAPK3/MAPK1 -| SMAD1/SMAD5/SMAD9; SMAD2/SMAD3
SMAD2/SMAD3 -> SMAD4
TMEM53 -| SMAD1/SMAD5/SMAD9
LEMD3 -| SMAD1/SMAD5/SMAD9; SMAD2/SMAD3
THBS1 -| LTBP1
LTBP1 -| TGFB1/TGFB2/TGFB3
TGFB1/TGFB2/TGFB3 -> TGFBR2
TGFBR2 -> RHOA/105716793 [RHOA]; PPP2R1A group (PPP2R1A, PPP2R1B, PPP2CA, PPP2CB, 105733584 [PPP2C], 110567995 [PPP2C])
PPP2R1A group -> RPS6KB1/RPS6KB2/105707993 [RPS6KB] (dephosphorylation)
RHOA/105716793 [RHOA] -> ROCK1
DCN -| TGFB1/TGFB2/TGFB3
IFNG -> SMAD6 (indirect effect)
SMAD6 -| SMAD2/SMAD3; SMAD1/SMAD5/SMAD9
SMAD6 --- SMURF2/SMURF1
SMURF2/SMURF1 -| the complex of TGFBR2 + TGFBR1
TNF -> SMAD6 (indirect effect)
BAMBI -| TGFBR1
TGFBR1 -> SMAD2/SMAD3 (phosphorylation)
ZFYVE9/ZFYVE16 -+- SMAD2/SMAD3
the complex of SMAD4 + SMAD2/SMAD3 -> the complex of TFDP1 + E2F4/E2F5/105730594 [E2F4_5] + RBL1
the complex of TFDP1 + E2F4/E2F5/105730594 [E2F4_5] + RBL1 =| MYC
MYC -| CDKN2B
the complex of SKP1/105708035 [SKP1]/105719089 [SKP1] + CUL1 + RBX1/105716995 [RBX1] -| SMAD2/SMAD3
SKI --- the complex of NCOR1 + SKIL + HDAC1/HDAC2 + SIN3A
the complex of SKI + NCOR1 + SKIL + HDAC1/HDAC2 + SIN3A -| SMAD4
FMOD -| TGFB1/TGFB2/TGFB3
EMP3 --- TGFBR2
LRRC32/NRROS -> TGFB1/TGFB2/TGFB3 (binding/association)
TGIF1/TGIF2 -| SMAD2/SMAD3
the complex of SP1 + CREBBP/EP300 => CDKN2B
FST -| INHBA group (INHBA, INHBB, INHBC, INHBE)
INHBA group -> ACVR2A/ACVR2B
INHBA group -| TGFB1/TGFB2/TGFB3; NODAL
NODAL -> ACVR2A/ACVR2B
LEFTY2/105710777 [LEFTY] -| TGFB1/TGFB2/TGFB3; NODAL
IGSF1 -| ACVR1/ACVR1B
ACVR1/ACVR1B -> SMAD2/SMAD3 (phosphorylation)
BAMBI -| ACVR1/ACVR1B
ACVR1B/ACVR1C -> SMAD2/SMAD3 (phosphorylation)
the complex of SMAD4 + SMAD2/SMAD3 => PITX2

## Genes
105708035: S-phase kinase-associated protein 1-like [K03094]
SKP1 (105708920): (RefSeq) S-phase kinase-associated protein 1 [K03094]
105719089: S-phase kinase-associated protein 1-like [K03094]
TNF (105706401): tumor necrosis factor superfamily, member 2 [K03156]
CUL1 (105711161): cullin 1 [K03347]
PPP2R1A (105723942): serine/threonine-protein phosphatase 2A regulatory subunit A [K03456]
PPP2R1B (105729621): serine/threonine-protein phosphatase 2A regulatory subunit A [K03456]
105716995: E3 ubiquitin-protein ligase RBX1 [K03868; EC 2.3.2.32]
RBX1 (105721831): E3 ubiquitin-protein ligase RBX1 [K03868; EC 2.3.2.32]
MAPK3 (105725499): mitogen-activated protein kinase 1/3 [K04371; EC 2.7.11.24]
MAPK1 (105726903): mitogen-activated protein kinase 1/3 [K04371; EC 2.7.11.24]
MYC (105716816): Myc proto-oncogene protein [K04377]
PPP2CA (105715699): (RefSeq) serine/threonine-protein phosphatase 2A catalytic subunit alpha isoform isoform X1 [K04382; EC 3.1.3.16]
PPP2CB (105728422): (RefSeq) serine/threonine-protein phosphatase 2A catalytic subunit beta isoform [K04382; EC 3.1.3.16]
105733584: serine/threonine-protein phosphatase 2A catalytic subunit alpha isoform-like [K04382; EC 3.1.3.16]
110567995: serine/threonine-protein phosphatase 2A catalytic subunit beta isoform-like [K04382; EC 3.1.3.16]
TGFBR2 (105705624): TGF-beta receptor type-2 [K04388; EC 2.7.11.30]
CREBBP (105709784): E1A/CREB-binding protein [K04498; EC 2.3.1.48]
EP300 (105721760): E1A/CREB-binding protein [K04498; EC 2.3.1.48]
SMAD2 (105709028): mothers against decapentaplegic homolog 2 [K04500]
SMAD4 (105725296): mothers against decapentaplegic homolog 4 [K04501]
105716793: transforming protein RhoA [K04513]
RHOA (105727691): (RefSeq) transforming protein RhoA [K04513]
ROCK1 (105712079): Rho-associated protein kinase 1 [K04514; EC 2.7.11.39]
NCOR1 (105732819): nuclear receptor co-repressor 1 [K04650]
CHRD (105720851): chordin [K04657]
NOG (105722769): noggin [K04658]
DCN (105728786): decorin [K04660]
FST (105715277): follistatin [K04661]
BMP4 (105716410): bone morphogenetic protein 4 [K04662]
BMP5 (105709623): bone morphogenetic protein 5 [K04663]
GDF5 (105719093): growth differentiation factor 5 [K04664]
AMH (105705902): anti-mullerian hormone [K04665]
NODAL (105722651): nodal [K04666]
INHBA (105731647): inhibin beta A chain [K04667]
105710777: left-right determination factor [K04668]
LEFTY2 (105721962): left-right determination factor [K04668]
ACVR2A (105720520): activin receptor type-2A [K04670; EC 2.7.11.30]
BMPR2 (105712833): bone morphogenetic protein receptor type-2 [K04671; EC 2.7.11.30]
AMHR2 (105715868): anti-mullerian hormone receptor type-2 [K04672; EC 2.7.11.30]
BMPR1A (105731046): bone morphogenetic protein receptor type-1A [K04673; EC 2.7.11.30]
TGFBR1 (105733374): TGF-beta receptor type-1 [K04674; EC 2.7.11.30]
ACVR1 (105719002): activin receptor type-1 [K04675; EC 2.7.11.30]
SMAD1 (105718336): mothers against decapentaplegic homolog 1 [K04676]
SMAD6 (105716612): mothers against decapentaplegic homolog 6 [K04677]
SMURF2 (105718222): (RefSeq) E3 ubiquitin-protein ligase SMURF2 [K04678; EC 2.3.2.26]
SMURF1 (105719402): (RefSeq) E3 ubiquitin-protein ligase SMURF1 isoform X1 [K04678; EC 2.3.2.26]
ZFYVE9 (105705051): MAD, mothers against decapentaplegic interacting protein [K04679]
ZFYVE16 (105730759): MAD, mothers against decapentaplegic interacting protein [K04679]
ID1 (105719261): DNA-binding protein inhibitor ID1 [K04680]
105733952: DNA-binding protein inhibitor ID1 [K04680]
RBL1 (105719158): retinoblastoma-like protein 1 [K04681]
E2F4 (105728002): transcription factor E2F4/5 [K04682]
E2F5 (105730010): transcription factor E2F4/5 [K04682]
105730594: transcription factor E2F4/5 [K04682]
TFDP1 (105729757): transcription factor Dp-1 [K04683]
SP1 (105715866): transcription factor Sp1 [K04684]
CDKN2B (105715594): cyclin-dependent kinase inhibitor 2B [K04685]
PITX2 (105706318): paired-like homeodomain transcription factor 2 [K04686]
IFNG (105712036): interferon gamma [K04687]
105707993: ribosomal protein S6 kinase beta [K04688; EC 2.7.11.1]
RPS6KB1 (105712459): ribosomal protein S6 kinase beta [K04688; EC 2.7.11.1]
RPS6KB2 (105717614): ribosomal protein S6 kinase beta [K04688; EC 2.7.11.1]
HDAC1 (105709086): histone deacetylase 1/2 [K06067; EC 3.5.1.98]
HDAC2 (105722715): histone deacetylase 1/2 [K06067; EC 3.5.1.98]
TFRC (105722533): transferrin receptor [K06503]
NEO1 (105716626): neogenin [K06766]
FBN1 (105710069): fibrillin 1 [K06825]
RGMB (105729991): RGM domain family member B [K06847]
FMOD (105722155): fibromodulin [K08121]
BAMBI (105732173): BMP and activin membrane-bound inhibitor [K10162]
SIN3A (105720897): paired amphipathic helix protein Sin3a [K11644]
TGFB1 (105723444): transforming growth factor beta-1 [K13375]
TGFB2 (105722270): transforming growth factor beta-2 [K13376]
TGFB3 (105707223): transforming growth factor beta-3 [K13377]
ACVR1B (105715818): activin receptor type-1B [K13567; EC 2.7.11.30]
ACVR1C (105719007): activin receptor type-1C [K13568; EC 2.7.11.30]
BMPR1B (105707028): bone morphogenetic protein receptor type-1B [K13578; EC 2.7.11.30]
ACVR2B (105719522): activin receptor type-2B [K13596; EC 2.7.11.30]
TF (105716513): transferrin [K14736]
BMP6 (105708704): bone morphogenetic protein 6 [K16620]
BMP7 (105727547): bone morphogenetic protein 7 [K16621]
BMP8B (105707946): bone morphogenetic protein 8 [K16622]
105708014: bone morphogenetic protein 8 [K16622]
SMAD5 (105706082): mothers against decapentaplegic homolog 5 [K16790]
SMAD9 (105726213): mothers against decapentaplegic homolog 9 [K16791]
THBS1 (105724157): (RefSeq) thrombospondin-1 [K16857]
ID2 (105707802): DNA-binding protein inhibitor ID2 [K17693]
ID3 (105708551): DNA-binding protein inhibitor ID3 [K17694]
ID4 (105733907): DNA-binding protein inhibitor ID4 [K17695]
SKIL (105733939): Ski-like protein [K18499]
TGIF1 (105713238): homeobox protein TGIF1 [K19383]
LEMD3 (105712017): inner nuclear membrane protein Man1 [K19410]
TGIF2 (105719166): homeobox protein TGIF2 [K19553]
NBL1 (105708536): neuroblastoma suppressor of tumorigenicity 1 [K19558]
LTBP1 (105733091): latent transforming growth factor beta binding protein 1 [K19559]
GDF6 (105727818): growth differentiation factor 6 [K20012]
GDF7 (105717925): growth differentiation factor 7 [K20013]
BMP2 (105719363): bone morphogenetic protein 2 [K21283]
INHBB (105728140): inhibin beta B chain [K22687]
INHBC (105729091): inhibin beta C chain [K22688]
INHBE (105729092): inhibin beta E chain [K22689]
RGMA (105707673): repulsive guidance molecule A [K23096]
HJV (105730653): hemojuvelin [K23100]
HAMP (105707244): hepcidin [K23106]
GREM2 (105711136): gremlin [K23318]
GREM1 (105726093): gremlin [K23318]
THSD4 (105716575): thrombospondin type-1 domain-containing protein 4 [K23377]
SMAD3 (105716610): mothers against decapentaplegic homolog 3 [K23605]
TFR2 (105732586): transferrin receptor protein 2 [K23910]
IGSF1 (105721653): immunoglobulin superfamily member 1 [K26168]
EMP3 (105713111): epithelial membrane protein 3 [K26257]
LRRC32 (105728999): transforming growth factor beta activator LRRC32 [K26316]
NRROS (105705249): transforming growth factor beta activator LRRC33 [K26317]
SKI (105727748): Ski oncogene [K26503]
HFE (105721486): hereditary hemochromatosis protein [K26535]
TMEM53 (105705097): transmembrane protein 53 [K28359]
